MapMan bin: Protein modification > targeting peptide maturation > mitochondrion > MPP mitochondrial signal peptidase heterodimer > subunit beta
Species: Setaria italica
Database: MapMan bin assignment (PLAZA 5.0)
Identifier: 18.11.2.2.2
Parent bin: Protein modification > targeting peptide maturation > mitochondrion > MPP mitochondrial signal peptidase heterodimer

Genes assigned to this bin (2):
- Seita.9G492900
- Seita.5G291600
